A KEGG organism pathway
Organism: Mannheimia sp. USDA-ARS-USMARC-1261 (Prokaryotes > Bacteria > other Gammaproteobacteria > Mannheimia)
The steps and any description are KEGG's general ones. This genome's genes are matched to them by orthology.

Reactions
- L-Glutamate => gamma-L-Glutamyl-L-cysteine. ATP + L-Glutamate + L-Cysteine <=> ADP + Orthophosphate + gamma-L-Glutamyl-L-cysteine (R00894, EC 6.3.2.2). Catalysed by glutamate---cysteine ligase / glutathione synthase: X781_3430.
- gamma-L-Glutamyl-L-cysteine => Glutathione. ATP + gamma-L-Glutamyl-L-cysteine + Glycine <=> ADP + Orthophosphate + Glutathione (R00497, EC 6.3.2.3). Catalysed by glutamate---cysteine ligase / glutathione synthase: X781_3430.
- NADPH + Glutathione disulfide => NADP+ + Glutathione. 2 Glutathione + NADP+ <=> Glutathione disulfide + NADPH + H+ (R00115, EC 1.8.1.7). Catalysed by glutathione reductase (NADPH): X781_6640.
- Cys-Gly => Glycine + L-Cysteine. Cys-Gly + H2O <=> L-Cysteine + Glycine (R00899, EC 3.4.11.1, 3.4.11.2, 3.4.11.23, 3.4.13.-). Catalysed by leucyl aminopeptidase: X781_7170; aminopeptidase N: X781_4610; dipeptidase D: X781_17970; PepB aminopeptidase: X781_15170.
- RX + Glutathione => R-S-Glutathione. RX + Glutathione <=> Halide + R-S-Glutathione (R03522, EC 2.5.1.18). Catalysed by glutathione S-transferase: X781_22740, X781_6200.
- R-S-Cysteinylglycine => S-Substituted L-cysteine + Glycine. R-S-Cysteinylglycine + H2O <=> S-Substituted L-cysteine + Glycine (R04951, EC 3.4.11.1, 3.4.11.2, 3.4.11.23, 3.4.13.-). Catalysed by leucyl aminopeptidase: X781_7170; aminopeptidase N: X781_4610; dipeptidase D: X781_17970; PepB aminopeptidase: X781_15170.
- NADP+ => NADPH. Isocitrate + NADP+ <=> 2-Oxoglutarate + CO2 + NADPH + H+ (R00267, EC 1.1.1.42). Catalysed by isocitrate dehydrogenase: X781_12120.
- NADP+ => NADPH. 6-Phospho-D-gluconate + NADP+ <=> D-Ribulose 5-phosphate + CO2 + NADPH + H+ (R01528, EC 1.1.1.44). Catalysed by 6-phosphogluconate dehydrogenase: X781_3890.
- NADP+ => NADPH. beta-D-Glucose 6-phosphate + NADP+ <=> D-Glucono-1,5-lactone 6-phosphate + NADPH + H+ (R02736, EC 1.1.1.363, 1.1.1.49). Catalysed by glucose-6-phosphate 1-dehydrogenase: X781_3850.
- L-Ornithine => Putrescine. L-Ornithine <=> Putrescine + CO2 (R00670, EC 4.1.1.17). Catalysed by ornithine decarboxylase: X781_14050.

This pathway is Glutathione metabolism - Mannheimia sp. USDA-ARS-USMARC-1261.
KEGG pathway mvr00480
Class: Metabolism > Metabolism of other amino acids
